Organism: Zostera marina
Source: MapMan bin assignment (PLAZA 5.0)

Genes assigned to this bin (3):
- Zosma02g02360
- Zosma02g02370
- Zosma02g02380

MapMan bin: Cellular respiration > oxidative phosphorylation > alternative NAD(P)H dehydrogenase activities > alternative oxidase (AOx)
Identifier: 2.4.2.2
Parent bin: Cellular respiration > oxidative phosphorylation > alternative NAD(P)H dehydrogenase activities
